Wybutosine-tRNA(Phe) biosynthesis in Cyanoderma ruficeps

Class: tRNA modification. Proteins placed by automatic annotation (unreviewed entries).

Member: tRNA 4-demethylwyosine synthase (AdoMet-dependent) (EC 4.1.3.44). Genes: ENSCRFG00000006769.1 (A0A8C3QN26)
  N(1)-methylguanosine(37) in tRNA(Phe) + pyruvate + S-adenosyl-L-methionine = 4-demethylwyosine(37) in tRNA(Phe) + 5'-deoxyadenosine + L-methionine + CO2 + H2O [RHEA:36347]
Member: tRNA(Phe) 7-[(3-amino-3-carboxypropyl)-4-demethylwyosine(37)-N(4)]-methyltransferase (EC 2.1.1.282). Genes: ENSCRFG00000009067.1 (A0A8C3QVH2)
  4-demethyl-7-[(3S)-3-amino-3-carboxypropyl]wyosine(37) in tRNA(Phe) + S-adenosyl-L-methionine = 7-[(3S)-3-amino-3-carboxypropyl]wyosine(37) in tRNA(Phe) + S-adenosyl-L-homocysteine + H(+) [RHEA:36635]
Member: tRNA(Phe) {7-[3-amino-3-(methoxycarbonyl)propyl]wyosine(37)-N}-methoxycarbonyltransferase (EC 2.3.1.231); tRNA(Phe) [7-(3-amino-3-carboxypropyl)wyosine(37)-O]-methyltransferase (EC 2.1.1.290). Genes: ENSCRFG00000001526.1 (A0A8C3NTX5)
  7-[(3S)-(3-amino-3-methoxycarbonyl)propyl]wyosine(37) in tRNA(Phe) + S-adenosyl-L-methionine + CO2 = wybutosine(37) in tRNA(Phe) + S-adenosyl-L-homocysteine + 2 H(+) [RHEA:37119]
  7-[(3S)-3-amino-3-carboxypropyl]wyosine(37) in tRNA(Phe) + S-adenosyl-L-methionine = 7-[(3S)-(3-amino-3-methoxycarbonyl)propyl]wyosine(37) in tRNA(Phe) + S-adenosyl-L-homocysteine [RHEA:36903]
